Organism: Streptomyces hawaiiensis. Proteins placed by automatic annotation (unreviewed entries).

Sub-pathway: 7,8-diaminononanoate from 8-amino-7-oxononanoate (SAM route)
Step 1 of 1: adenosylmethionine--8-amino-7-oxononanoate transaminase (EC 2.6.1.62). Genes: bioA (CEB94_06610, A0A6G5RAC0), bioA (CEB94_22695, A0A6G5RHU7)
  (8S)-8-amino-7-oxononanoate + S-adenosyl-L-methionine = S-adenosyl-4-methylsulfanyl-2-oxobutanoate + (7R,8S)-7,8-diammoniononanoate [RHEA:16861]

Sub-pathway: biotin from 7,8-diaminononanoate
Step 1 of 2: dethiobiotin synthase (EC 6.3.3.3). Genes: bioD (CEB94_06615, A0A6G5R8Q5)
  (7R,8S)-7,8-diammoniononanoate + CO2 + ATP = (4R,5S)-dethiobiotin + ADP + phosphate + 3 H(+) [RHEA:15805]
Step 2 of 2: biotin synthase (EC 2.8.1.6). Genes: bioB (CEB94_06605, A0A6G5R9R4)
  (4R,5S)-dethiobiotin + (sulfur carrier)-SH + 2 reduced [2Fe-2S]-[ferredoxin] + 2 S-adenosyl-L-methionine = (sulfur carrier)-H + biotin + 2 5'-deoxyadenosine + 2 L-methionine + 2 oxidized [2Fe-2S]-[ferredoxin] [RHEA:22060]

Pathway: biotin biosynthesis (cofactor biosynthesis) in Streptomyces hawaiiensis.
